EMBL GEMs Halocynthiibacter namhaensis RA2 3: Central Metabolism
Organism: Halocynthiibacter namhaensis RA2 3
6 reactions and 6 genes.
The model file names no subsystems; reactions are grouped by the subsystem or pathway that their identifiers have in BiGG, VMH, KEGG or MetaCyc, so a group may be only a fragment of its pathway.

1. Glycerol-3-phosphate dehydrogenase (FAD) (G3PD), EC 1.1.99.5
   FAD + Glycerol 3-phosphate → Dihydroxyacetone phosphate + FADH2  (cytosol)
   Genes: WP_039018370.1

2. Gamma-hydroxybutyrate dehydrogenase (NADPH) (GHBDHy), EC 1.1.1.-, 1.1.1.
   H+ + NADPH + Succinic semialdehyde ⇌ Gamma-hydroxybutyrate + NADP+  (cytosol)
   Genes: WP_039019008.1

3. Isobutyryl-CoA mutase (IBTMr), EC 5.4.99.13
   Butanoyl-CoA ⇌ Isobutyryl-CoA  (cytosol)

4. Inositol 2-dehydrogenase (INS2D), EC 1.1.1.18
   Myo-Inositol + NAD+ → H+ + NADH + 2-Inosose  (cytosol)
   Genes: WP_039017931.1

5. 3-oxoacid CoA-transferase (Succinyl-CoA: acetoacetate) (OCOAT1), EC 2.8.3.5
   Acetoacetate + Succinyl-CoA → Acetoacetyl-CoA + Succinate  (cytosol)
   Genes: WP_039020054.1 or (WP_039020054.1 and WP_039020055.1)

6. Pyruvate,phosphate dikinase. (PPDK), EC 2.7.9.1
   ATP + Phosphate + Pyruvate → AMP + H+ + Phosphoenolpyruvate + Diphosphate  (cytosol)
   Genes: WP_039019075.1

Genes: WP_039018370.1, WP_039019008.1, WP_039017931.1, WP_039020054.1, WP_039020055.1, WP_039019075.1